# Cell division > cytokinesis > phragmoplast disassembly > NACK-PQR signalling pathway

Organism: Manihot esculenta
Source: MapMan bin assignment (MapMan store resource 540)

Cell division > cytokinesis > phragmoplast disassembly > NACK-PQR signalling pathway > microtubule-destabilizing kinesin (NACK) (1):
LOC110610588

Cell division > cytokinesis > phragmoplast disassembly > NACK-PQR signalling pathway > MAPKK-kinase (NPK/ANP) (3):
LOC110620383, LOC110622437, LOC110610800

Cell division > cytokinesis > phragmoplast disassembly > NACK-PQR signalling pathway > MAPK-kinase (NQK/ANQ) (5):
- LOC110603727 (mitogen-activated protein kinase kinase 2)
- LOC110610612 (mitogen-activated protein kinase kinase 6)
- LOC110612271 (mitogen-activated protein kinase kinase 2)
- LOC110624467 (mitogen-activated protein kinase kinase 2)
- LOC110624706 (mitogen-activated protein kinase kinase 2)

Cell division > cytokinesis > phragmoplast disassembly > NACK-PQR signalling pathway > MAP-kinase (NRK/MPK) (8):
LOC110624595, LOC110627260, LOC110615232, LOC110615881, LOC110608651, LOC110613700, LOC110615382, LOC110626827

Identifier: 13.4.4.1
Parent bin: Cell division > cytokinesis > phragmoplast disassembly
Child terms with annotated genes: Cell division > cytokinesis > phragmoplast disassembly > NACK-PQR signalling pathway > microtubule-destabilizing kinesin (NACK) (1); Cell division > cytokinesis > phragmoplast disassembly > NACK-PQR signalling pathway > MAPKK-kinase (NPK/ANP) (3); Cell division > cytokinesis > phragmoplast disassembly > NACK-PQR signalling pathway > MAPK-kinase (NQK/ANQ) (5); Cell division > cytokinesis > phragmoplast disassembly > NACK-PQR signalling pathway > MAP-kinase (NRK/MPK) (8)
